# RNA degradation - Burkholderia pseudomallei 1710b
KEGG pathway bpm03018
Organism: Burkholderia pseudomallei 1710b (Prokaryotes > Bacteria > Betaproteobacteria > Burkholderia)
Derived from the reference map by orthology, which does not show that the pathway is active here.
Class: Genetic Information Processing > Folding, sorting and degradation

Genes
* BURPS1710b_3519: nudix hydrolase [K08311; EC 3.6.1.-]
* rne (BURPS1710b_2918): ribonuclease E [K08300; EC 3.1.26.12]
* eno (BURPS1710b_2711): phosphopyruvate hydratase [K01689; EC 4.2.1.11]
* BURPS1710b_1430: polyribonucleotide nucleotidyltransferase [K00962; EC 2.7.7.8]
* rhlE1 (BURPS1710b_0914): ATP-dependent RNA helicase [K11927; EC 5.6.2.7]
* rhlE2 (BURPS1710b_1352): putative ATP-dependent RNA helicase 2 [K11927; EC 5.6.2.7]
* rnr (BURPS1710b_1970): ribonuclease R [K12573; EC 3.1.13.1]
* recQ (BURPS1710b_3783): ATP-dependent DNA helicase RecQ [K03654; EC 5.6.2.4]
* rho (BURPS1710b_2375): transcription termination factor Rho [K03628]
* dnaK (BURPS1710b_3322): chaperone protein DnaK [K04043]
* groL (BURPS1710b_3175): chaperonin GroEL [K04077; EC 5.6.1.7]
* groL (BURPS1710b_A2030): chaperonin GroEL [K04077; EC 5.6.1.7]
* hfq (BURPS1710b_1954): Hfq protein [K03666]
* ppk (BURPS1710b_1626): polyphosphate kinase [K00937; EC 2.7.4.1]
* BURPS1710b_A0286: Polyphosphate kinase 2 family [K22468; EC 2.7.4.34]
* pcnB (BURPS1710b_3314): polyA polymerase [K00970; EC 2.7.7.19]
